A KEGG organism pathway
Organism: Coccidioides posadasii (Eukaryotes > Fungi > Ascomycetes > Eurotiomycetes)
Derived from the reference map by orthology, which does not show that the pathway is active here.

[Reaction sequence 1 (genes listed for only part of it)]
1. Lycopene => 3,4-Dehydrolycopene. Reaction R07518. No gene is listed for this step.
2. 3,4-Dehydrolycopene => Torulene. Reaction R10508. No gene is listed for this step.
3. Torulene => 4'-Apo-beta,psi-caroten-4'-al. Torulene + Oxygen <=> 4'-Apo-beta,psi-caroten-4'-al + 3-Methyl-2-butenal (R09782, EC 1.13.11.59). Catalysed by torulene dioxygenase: CPC735_000140.
4. 4'-Apo-beta,psi-caroten-4'-al => Neurosporaxanthin. 4'-Apo-beta,psi-caroten-4'-al + NAD+ + H2O <=> Neurosporaxanthin + NADH + H+ (R09783, EC 1.2.1.82). Catalysed by beta-apo-4'-carotenal oxygenase: CPC735_056920.

Name of this pathway: Carotenoid biosynthesis - Coccidioides posadasii
KEGG pathway cpw00906
Class: Metabolism > Metabolism of terpenoids and polyketides
